Purine metabolism in Mordavella sp. Marseille-P3756 (metagenomic species pangenome msp_0524)
Subsystem of Gut microbiome atlas model msp_0524, a genome-scale metabolic model of Mordavella sp. Marseille-P3756 (metagenomic species pangenome msp_0524). It holds 62 reactions.
The model file names no subsystems; reactions are grouped by the subsystem or pathway that their identifiers have in BiGG, VMH, KEGG or MetaCyc, so a group may be only a fragment of its pathway.

1. ATP phosphohydrolase (protein-secreting), EC 3.6.1.3, 3.6.1.5, 3.6.1.8, 3.6.1.15, 3.6.3.1, 3.6.3.2, 3.6.3.3, 3.6.3.4, 3.6.3.5, 3.6.3.6, 3.6.3.7, 3.6.3.8, 3.6.3.9, 3.6.3.10, 3.6.3.11, 3.6.3.12, 3.6.3.14, 3.6.3.15, 3.6.3.16, 3.6.3.17, 3.6.3.18, 3.6.3.19, 3.6.3.20, 3.6.3.21, 3.6.3.22, 3.6.3.23, 3.6.3.24, 3.6.3.25, 3.6.3.26, 3.6.3.27, 3.6.3.28, 3.6.3.29, 3.6.3.30, 3.6.3.31, 3.6.3.32, 3.6.3.33, 3.6.3.34, 3.6.3.35, 3.6.3.36, 3.6.3.37, 3.6.3.38, 3.6.3.39, 3.6.3.40, 3.6.3.41, 3.6.3.42, 3.6.3.43, 3.6.3.44, 3.6.3.46, 3.6.3.47, 3.6.3.48, 3.6.3.49, 3.6.3.50, 3.6.3.51, 3.6.3.52, 3.6.3.53, 3.6.4.1, 3.6.4.2, 3.6.4.3, 3.6.4.4, 3.6.4.5, 3.6.4.6, 3.6.4.7, 3.6.4.8, 3.6.4.9, 3.6.4.10, 3.6.4.11, 3.6.1.-
   H2O + ATP → ADP + Phosphate + H+  (cytosol)

2. ATP pyrophosphohydrolase, EC 3.6.1.8
   H2O + ATP → PPi + AMP  (cytosol)

3. ATP:AMP phosphotransferase, EC 2.7.4.3
   ATP + AMP ⇌ 2 ADP  (cytosol)

4. ATP:carbamate phosphotransferase, EC 2.7.2.2
   ATP + CO2 + NH3 ⇌ ADP + H+ + Carbamoylphosphate  (cytosol)

5. AMP phosphoribohydrolase, EC 3.2.2.4
   H2O + AMP ⇌ ribose-5-phosphate + Adenine  (cytosol)

6. AMP:pyrophosphate phosphoribosyltransferase, EC 2.4.2.7, 2.4.2.8
   PRPP + Adenine → PPi + AMP  (cytosol)

7. Adenine aminohydrolase, EC 3.5.4.2
   H2O + H+ + Adenine → NH3 + HYXN  (cytosol)

8. IMP:pyrophosphate phosphoribosyltransferase, EC 2.4.2.8
   PRPP + HYXN → PPi + IMP  (cytosol)

9. Inosine 5'-monophosphate phosphohydrolase, EC 3.1.3.5, 3.1.3.5
   H2O + IMP → Phosphate + H+ + Inosine  (cytosol)

10. Inosine ribohydrolase, EC 3.2.2.1, 3.2.2.2, 3.2.2.8
   H2O + Inosine ⇌ D-Ribose + HYXN  (cytosol)

11. Adenosine ribohydrolase, EC 3.2.2.1, 3.2.2.7, 3.2.2.8
   H2O + Adenosine ⇌ D-Ribose + Adenine  (cytosol)

12. Guanosine ribohydrolase, EC 3.2.2.1, 3.2.2.8
   H2O + Guanosine ⇌ D-Ribose + Guanine  (cytosol)

13. Xanthosine ribohydrolase, EC 3.2.2.1, 3.2.2.8
   H2O + Xanthosine ⇌ D-Ribose + XAN  (cytosol)

14. XMP:pyrophosphate phosphoribosyltransferase, EC 2.4.2.22, 2.4.2.8
   PRPP + XAN → PPi + XMP  (cytosol)

15. IMP:NAD+ oxidoreductase, EC 1.1.1.205
   H2O + NAD + IMP ⇌ NADH + H+ + XMP  (cytosol)

16. Xanthosine-5'-phosphate:ammonia ligase (AMP-forming), EC 6.3.4.1, 6.3.5.2
   ATP + NH3 + XMP ⇌ PPi + AMP + H+ + GMP  (cytosol)

17. ATP:(d)GMP phosphotransferase, EC 2.7.4.8
   ATP + GMP ⇌ ADP + GDP  (cytosol)

18. Guanosine 5'-monophosphate phosphohydrolase, EC 3.1.3.5, 3.1.3.5
   H2O + GMP → Phosphate + H+ + Guanosine  (cytosol)

19. guanosine:orthophosphate ribosyltransferase, EC 2.4.2.1, 2.4.2.15
   Phosphate + H+ + Guanosine ⇌ Guanine + Ribose 1-phosphate  (cytosol)

20. GMP:pyrophosphate phosphoribosyltransferase, EC 2.4.2.7, 2.4.2.8, 2.4.2.22
   PRPP + Guanine → PPi + GMP  (cytosol)

21. Deoxyguanosine:orthophosphate ribosyltransferase, EC 2.4.2.1, 2.4.2.4
   Phosphate + H+ + Deoxyguanosine ⇌ Guanine + deoxyribose-1-phosphate  (cytosol)

22. Deoxyadenosine:orthophosphate ribosyltransferase, EC 2.4.2.1, 2.4.2.4
   Phosphate + H+ + Deoxyadenosine ⇌ Adenine + deoxyribose-1-phosphate  (cytosol)

23. Adenosine:orthophosphate ribosyltransferase, EC 2.4.2.1
   Phosphate + H+ + Adenosine ⇌ Adenine + Ribose 1-phosphate  (cytosol)

24. inosine:orthophosphate ribosyltransferase, EC 2.4.2.1, 2.4.2.15
   Phosphate + H+ + Inosine ⇌ HYXN + Ribose 1-phosphate  (cytosol)

25. Deoxyinosine:orthophosphate ribosyltransferase, EC 2.4.2.1, 2.4.2.4
   Phosphate + H+ + Deoxyinosine ⇌ HYXN + deoxyribose-1-phosphate  (cytosol)

26. Xanthosine:orthophosphate ribosyltransferase, EC 2.4.2.1
   Phosphate + H+ + Xanthosine ⇌ XAN + Ribose 1-phosphate  (cytosol)

27. Xanthosine-5'-phosphate:L-glutamine amido-ligase (AMP-forming), EC 6.3.5.2
   H2O + ATP + L-Glutamine + XMP → PPi + AMP + L-Glutamate + H+ + GMP  (cytosol)

28. Xanthosine 5'-phosphate phosphohydrolase, EC 3.1.3.5, 3.1.3.5
   H2O + XMP → Phosphate + H+ + Xanthosine  (cytosol)

29. IMP 1,2-hydrolase (decyclizing), EC 3.5.4.10
   H2O + IMP ⇌ FAICAR  (cytosol)

30. IMP:L-aspartate ligase (GDP-forming), EC 6.3.4.4
   GTP + L-Aspartate + IMP ⇌ Phosphate + GDP + 2 H+ + Adenylosuccinate  (cytosol)

31. N6-(1,2-Dicarboxyethyl)AMP AMP-lyase, EC 4.3.2.2
   Adenylosuccinate ⇌ AMP + Fumarate  (cytosol)

32. 1-(5'-Phosphoribosyl)-5-amino-4-(N-succinocarboxamide)-imidazole, EC 4.3.2.2
   SAICAR ⇌ Fumarate + AICAR  (cytosol)

33. 10-Formyltetrahydrofolate:5'-phosphoribosyl-5-amino-4-, EC 2.1.2.3
   10-Formyltetrahydrofolate + AICAR → Tetrahydrofolate + FAICAR  (cytosol)

34. Adenosine 5'-monophosphate phosphohydrolase, EC 3.1.3.5, 3.1.3.5
   H2O + AMP → Phosphate + H+ + Adenosine  (cytosol)

35. P1,P4-Bis(5'-adenosyl) tetraphosphate nucleotidohydrolase, EC 3.6.1.17
   H2O + AppppA → ATP + AMP  (cytosol)

36. Guanosine 5'-triphosphate pyrophosphohydrolase, EC 3.6.1.8, 3.6.1.19
   H2O + GTP → PPi + GMP  (cytosol)

37. ATP:GTP 3'-pyrophosphotransferase, EC 2.7.6.5
   ATP + GTP → AMP + Guanosine 5'-triphosphate,3'-diphosphate  (cytosol)

38. Guanosine 3'-diphosphate 5'-triphosphate 5'-phosphohydrolase, EC 3.6.1.11, 3.6.1.40
   H2O + Guanosine 5'-triphosphate,3'-diphosphate → Phosphate + H+ + Guanosine 3',5'-bis(diphosphate)  (cytosol)

39. Guanosine-3',5'-bis(diphosphate) 3'-pyrophosphohydrolase, EC 3.1.7.2
   H2O + Guanosine 3',5'-bis(diphosphate) → PPi + GDP  (cytosol)

40. GTP:pyruvate O2-phosphotransferase, EC 2.7.1.40
   GDP + Phosphoenolpyruvate → Pyruvate + GTP  (cytosol)

41. 3'-Phosphoadenylylsulfate nucleotidohydrolase, EC 3.6.1.9, 3.6.2.2
   H2O + 3-phosphoadenylylsulfate → Adenosine 3-5-bisphosphate + Sulfate + H+  (cytosol)

42. Inosine 5'-triphosphate pyrophosphohydrolase, EC 3.6.1.8, 3.6.1.19
   H2O + ITP → PPi + IMP  (cytosol)

43. ADPribose ribophosphohydrolase, EC 3.6.1.13
   H2O + ADPribose → AMP + ribose-5-phosphate  (cytosol)

44. 5-Phosphoribosylamine:pyrophosphate phosphoribosyltransferase, EC 2.4.2.14
   H2O + L-Glutamine + PRPP → PPi + L-Glutamate + 5-Phosphoribosylamine  (cytosol)

45. 5-Phospho-D-ribosylamine:glycine ligase (ADP-forming), EC 6.3.4.13
   ATP + Glycine + 5-Phosphoribosylamine → ADP + Phosphate + H+ + GAR  (cytosol)

46. 10-Formyltetrahydrofolate:5'-phosphoribosylglycinamide, EC 2.1.2.2
   10-Formyltetrahydrofolate + GAR → H+ + Tetrahydrofolate + N-Formyl-GAR  (cytosol)

47. 5'-Phosphoribosylformylglycinamide:L-glutamine amido-ligase, EC 6.3.5.3
   H2O + ATP + L-Glutamine + N-Formyl-GAR → ADP + Phosphate + L-Glutamate + H+ + 5'-Phosphoribosylformylglycinamidine  (cytosol)

48. 2-(Formamido)-N1-(5-phosphoribosyl)acetamidine cyclo-ligase, EC 6.3.3.1
   ATP + 5'-Phosphoribosylformylglycinamidine ⇌ ADP + Phosphate + H+ + AIR  (cytosol)

49. P1,P4-Bis(5'-nucleosyl)-tetraphosphate nucleotidohydrolase, EC 3.6.1.17
   H2O + GppppG → GTP + GMP  (cytosol)

50. allantoate amidinohydrolase (decarboxylating), EC 3.5.3.9
   H2O + 2 H+ + Allantoate → CO2 + NH3 + Ureidoglycine  (cytosol)

51. P1,P4-Bis(5'-nucleosyl)-tetraphosphate nucleotidohydrolase, EC 3.6.1.17
   H2O + XppppX → XMP + XTP  (cytosol)

52. XTP pyrophosphohydrolase, EC 3.6.1.19
   H2O + XTP → PPi + XMP  (cytosol)

53. 2'-Deoxyinosine-5'-triphosphate pyrophosphohydrolase, EC 3.6.1.19
   H2O + dITP → PPi + dIMP  (cytosol)

54. 1-(5'-Phosphoribosyl)-5-amino-4-imidazolecarboxamide:pyrophosphate, EC 2.4.2.7
   PRPP + 5-Amino-4-imidazolecarboxyamide → PPi + AICAR  (cytosol)

55. 1-(5-Phosphoribosyl)-5-amino-4-carboxyimidazole:L-aspartate ligase, EC 6.3.2.6
   ATP + L-Aspartate + 5'-Phosphoribosyl-4-carboxy-5-aminoimidazole → ADP + Phosphate + 2 H+ + SAICAR  (cytosol)

56. 5-carboxyamino-1-(5-phospho-D-ribosyl)imidazole carboxymutase, EC 5.4.99.18
   5'-Phosphoribosyl-4-carboxy-5-aminoimidazole → H+ + 5-phosphoribosyl-5-carboxyaminoimidazole  (cytosol)

57. Ribonucleotide reductase: GTP, EC 1.17.4.2
   GTP + trdrd → H2O + dGTP + trdox  (cytosol)

58. 2'-Deoxyguanosine 5'-triphosphate pyrophosphohydrolase, EC 3.6.1.19
   H2O + dGTP → PPi + dGMP  (cytosol)

59. 2'-Deoxyguanosine 5'-monophosphate phosphohydrolase, EC 3.1.3.5, 3.1.3.5
   H2O + dGMP → Phosphate + H+ + Deoxyguanosine  (cytosol)

60. dGTP triphosphohydrolase, EC 3.1.5.1
   H+ + Deoxyguanosine + Triphosphate → H2O + dGTP  (cytosol)

61. ATP:(d)GMP phosphotransferase, EC 2.7.4.12, 2.7.4.8
   ATP + dGMP ⇌ ADP + dGDP  (cytosol)

62. dATP:pyruvate O2-phosphotransferase, EC 2.7.1.40
   Phosphoenolpyruvate + dGDP → Pyruvate + dGTP  (cytosol)